Non-phosphorylated Entner-Doudoroff pathway in Methanosphaera stadtmanae DSM 3091

Genome GCF_000012545.1 (Euryarchaeota); 2 of 11 orthologous groups present.

- Gdh, Glucose 1-dehydrogenase (COG1063; EC 1.1.1.47): MSP_RS04785 (WP_011406554.1, 356 aa)
  (1) D-glucose + NADP(+) = D-glucono-1,5-lactone + NADPH + H(+). (2) D-glucose + NAD(+) = D-glucono-1,5-lactone + NADH + H(+)
- Gld, Glucose 1-dehydrogenase (COG2303; EC 1.1.5.9): MSP_RS00795 (WP_011405776.1, 404 aa)
  a quinone + D-glucose = D-glucono-1,5-lactone + a quinol
Not found in this genome: Gnl (COG3386), GntK (COG3265), GntF (COG1070), Gad (COG4948), CutA (COG1529), CutB (COG1319), CutC (COG2080), GckA (COG2379), GarK (COG1929)
